geraniol and geranial biosynthesis

Organism: Zea mays HP301
Source: MaizeGDB_E2P2_HP301 E2P2 pathway table (computationally predicted pathway/genome database)

Identifier: PWY-5829
Synonyms: citral biosynthesis
Pathway class: Monoterpenoid Biosynthesis
Linked pathways: geraniol -> geranyl acetate biosynthesis; geranyl diphosphate -> geranyl diphosphate biosynthesis
Expected taxonomic range: Viridiplantae
Expected taxonomic range: Viridiplantae
References: PMID 17683737, 15184006, 15680986, 20438135, 12481088, 17187833, 17230350, 14657409, 15680985, 16150417, 17592476

Summary (from the reference record of this pathway):
Natural essential oils contain monoterpenes as one of their major constituents. The oil accumulates in glands found in leaves, petals and trichomes, and geraniol is an acyclic monoterpene alcohol that is found in the essential oils of Cymbopogon citratus lemon grass [PMID 17230350], Zingiber officinale ginger [PMID 11743782] and Ocimum basilicum basil [PMID 14657409]. It is also emitted from flowers of many plant species with an intense rose scent. In the camphor tree Cinnamomum tenuipile the leaves accumulate almost 86-98% geraniol in their essential oil [PMID 15680985]. geraniol decreases the acitivity of a key polyamine biosynthesis enzyme, ornithine decarboxylase which is enhanced during cancer growth. The antiproliferative properties of geraniol are based on its inhibitory effect on polyamine metabolism. The oxidation products of geraniol, geranial and neral are often found together,this mixture is also called citral which imparts the characteristic 'lemon' flavor to the oils. Citral is a valuable flavor and scent regent used extensively in food and perfume industry [PMID 16150417], geraniol is also the key precursor of nerol, citronellol and their esters. Many plant enzymes that participate in the biosynthetic pathways of oil compounds have been characterized. geraniol is synthesized from geranyl diphosphate and geraniol synthase (GES) enzyme catalyzing this conversion has been isolated from many species. The flavor and aroma of Solanum lycopersicum has been modified by metabolic engineering of the basil GES gene under the control of the tomato ripening specific polygalactouronase promoter and successfully increased the monoterpene content [PMID 17592476].

Steps:
1. geranyl diphosphate + H2O => geraniol + diphosphate (EC 4.2.3.-; RXN-8618)
   enzyme: enzyme, encoded by Zm00027ab071260, Zm00027ab071280
2. NADP+ + geraniol => H+ + NADPH + geranial (EC 1.1.1.183; GERANIOL-DEHYDROGENASE-RXN)
   enzyme: geraniol dehydrogenase (NADP(+)), encoded by Zm00027ab070390, Zm00027ab378640
3. geranial <=> neral (RXN-9193; spontaneous)

Genes (4): Zm00027ab071260, Zm00027ab071280, Zm00027ab070390, Zm00027ab378640
